Organism: Podargus strigoides. Proteins placed by automatic annotation (unreviewed entries).

Other members. Genes: Gk (PODSTR_R10933, A0A7L4HDJ5)

Pathway: glycerol degradation via glycerol kinase pathway (polyol metabolism) in Podargus strigoides.
